N(7)-methylguanine-tRNA biosynthesis in Kineococcus rhizosphaerae

Class: tRNA modification. Proteins placed by automatic annotation (unreviewed entries).

Member: tRNA (guanine(46)-N(7))-methyltransferase (EC 2.1.1.33). Genes: trmB (CLV37_101639, A0A2T0RB47)
  guanosine(46) in tRNA + S-adenosyl-L-methionine = N(7)-methylguanosine(46) in tRNA + S-adenosyl-L-homocysteine [RHEA:42708]
